A KEGG organism pathway
Organism: Photorhabdus laumondii subsp. laumondii TTO1 (Prokaryotes > Bacteria > Enterobacteria > Photorhabdus)
The steps and any description are KEGG's general ones. This genome's genes are matched to them by orthology.

Interactions and regulation (reference wiring, genes placed by orthology):
* iscS/unnamed protein product activates sseA.
* iscS/unnamed protein product activates sirA.
* sirA activates unnamed protein product.
* unnamed protein product activates unnamed protein product.
* unnamed protein product activates trmU by binding.
* moaD binds moeB/unnamed protein product.
* moaD activates moaE.
* iscS/unnamed protein product activates moeB/unnamed protein product.
* iscS/unnamed protein product activates thiI.
* thiI binds thiF.
* thiS activates thiF.

Genes:
* iscS (plu3283): Cysteine desulfurase [K04487; EC 2.8.1.7]
* unnamed protein product (plu0915): Similar to cysteine desulfurase (NifS protein homolog) [K04487; EC 2.8.1.7]
* unnamed protein product (plu3103): Similar to cysteine desulfurase (NifS protein homolog) [K04487; EC 2.8.1.7]
* unnamed protein product (plu4674): Some similarities with NifS protein, a cysteine desulfurase [K04487; EC 2.8.1.7]
* sseA (plu1522): 3-mercaptopyruvate sulfurtransferase (Rhodanese-like protein) [K01011; EC 2.8.1.1, 2.8.1.2]
* sirA (plu4109): SirA protein [K04085; EC 2.8.1.-]
* unnamed protein product (plu0428): Highly similar to unknown protein YheL of Escherichia coli [K07237]
* unnamed protein product (plu0427): Highly similar to unknown protein YheM of Escherichia coli [K07236]
* unnamed protein product (plu0426): Similar to unknown protein YheN of Escherichia coli [K07235; EC 2.8.1.-]
* unnamed protein product (plu1786): Highly similar to probable sulfite reductase gamma chain YccK of Escherichia coli [K11179; EC 2.8.1.-]
* trmU (plu2804): tRNA (5-methylaminomethyl-2-thiouridylate)-methyltransferase [K00566; EC 2.8.1.13]
* moaE (plu1502): molybdopterin [MPT] converting factor, subunit 2 (molybdenum cofactor biosynthesis protein E) (molybdopterin converting factor large subunit) [K03635; EC 2.8.1.12]
* moaA (plu1499): molybdenum cofactor biosynthesis protein A [K03639; EC 4.1.99.22]
* moaD (plu1501): molybdopterin [mpt] converting factor, subunit 1 (molybdenum cofactor biosynthesis protein D) (molybdopterin converting factor small subunit) [K03636]
* moeB (plu1539): molybdopterin biosynthesis protein [K21029; EC 2.7.7.80]
* unnamed protein product (plu1515): Similar to MccB protein of Escherichia coli, involved in the production of microcin C7 [K21029; EC 2.7.7.80]
* moaC (plu1500): molybdenum cofactor biosynthesis protein C [K03637; EC 4.6.1.17]
* mog (plu0569): molybdopterin biosynthesis protein mog [K03831; EC 2.7.7.75]
* thiI (plu3884): Thiamine biosynthesis protein ThiI [K03151; EC 2.8.1.4]
* thiS (plu0483): ThiS protein [K03154]
* thiF (plu0484): 4-methyl-5-(beta-hydroxyethyl)thiazole monophosphate synthesis protein [K03148; EC 2.7.7.73]

Name of this pathway: Sulfur relay system - Photorhabdus laumondii subsp. laumondii TTO1
KEGG pathway plu04122
Class: Genetic Information Processing > Folding, sorting and degradation
